Organism: Lotus japonicus
Source: MapMan bin assignment (PLAZA 5.0)

Component RanBPM/GID1 (1):
Lj3g0000257

Ligase component GID2 (3):
Lj6g0018279, Lj3g0027445, Lj4g0019873

Component GID3 (4):
Lj1g0018121 Lj3g0002146 Lj4g0011721 Lj4g0027452

Component GID4/GID10 (1):
Lj3g0008944

Component GID5 (1):
LjContig00081g0000990

Deubiquitinase component (3):
Lj1g0002875, Lj1g0005584, Lj3g0027191

Component GID7 (4):
Lj5g0003800, Lj6g0011817, LjContig00049g0010351, LjContig00049g0014740

Component GID8 (3):
Lj4g0003707 Lj4g0013515 Lj6g0000484

Component GID9 (1):
Lj5g0010112

MapMan bin: Protein homeostasis > ubiquitin-proteasome system > N-degron pathways > Pro/N-degron pathway > GID ubiquitination complex
Identifier: 19.2.1.3.1
Parent bin: Protein homeostasis > ubiquitin-proteasome system > N-degron pathways > Pro/N-degron pathway
Child terms with annotated genes: Protein homeostasis > ubiquitin-proteasome system > N-degron pathways > Pro/N-degron pathway > GID ubiquitination complex > component RanBPM/GID1 (1); Protein homeostasis > ubiquitin-proteasome system > N-degron pathways > Pro/N-degron pathway > GID ubiquitination complex > ubiquitin ligase component GID2 (3); Protein homeostasis > ubiquitin-proteasome system > N-degron pathways > Pro/N-degron pathway > GID ubiquitination complex > ubiquitin-conjugating component GID3 (4); Protein homeostasis > ubiquitin-proteasome system > N-degron pathways > Pro/N-degron pathway > GID ubiquitination complex > N-recognin component GID4/GID10 (1); Protein homeostasis > ubiquitin-proteasome system > N-degron pathways > Pro/N-degron pathway > GID ubiquitination complex > component GID5 (1); Protein homeostasis > ubiquitin-proteasome system > N-degron pathways > Pro/N-degron pathway > GID ubiquitination complex > deubiquitinase component (GID6/UBP14) (3); Protein homeostasis > ubiquitin-proteasome system > N-degron pathways > Pro/N-degron pathway > GID ubiquitination complex > component GID7 (4); Protein homeostasis > ubiquitin-proteasome system > N-degron pathways > Pro/N-degron pathway > GID ubiquitination complex > component GID8 (3); Protein homeostasis > ubiquitin-proteasome system > N-degron pathways > Pro/N-degron pathway > GID ubiquitination complex > component GID9 (1)
